RNA biosynthesis > organelle machinery > RNA polymerase activities > plastid-encoded RNA polymerase (PEP) complex > regulatory co-factor components > component TAC7
Actinidia chinensis, MapMan bin assignment (PLAZA 5.0)

Identifier: 15.6.1.2.3.2
Parent bin: RNA biosynthesis > organelle machinery > RNA polymerase activities > plastid-encoded RNA polymerase (PEP) complex > regulatory co-factor components

Genes assigned to this bin (2):
- Actinidia08666
- Actinidia34232
